Organism: Pontixanthobacter rizhaonensis. Proteins placed by automatic annotation (unreviewed entries).

Member: D-alanine--D-alanine ligase (EC 6.3.2.4). Genes: ddl (HKD42_01890, A0A848QJ72)
  2 D-alanine + ATP = D-alanyl-D-alanine + ADP + phosphate + H(+) [RHEA:11224]
Member: UDP-N-acetylmuramate dehydrogenase (EC 1.3.1.98). Genes: murB (HKD42_01885, A0A848QNW9)
  UDP-N-acetyl-alpha-D-muramate + NADP(+) = UDP-N-acetyl-3-O-(1-carboxyvinyl)-alpha-D-glucosamine + NADPH + H(+) [RHEA:12248]
Member: glutamate racemase (EC 5.1.1.3). Genes: murI (HKD42_03540, A0A848QPS6)
  L-glutamate = D-glutamate [RHEA:12813]
Member: UDP-N-acetylmuramoyl-L-alanine--D-glutamate ligase (EC 6.3.2.9). Genes: murD (HKD42_01865, A0A848QIF3)
  UDP-N-acetyl-alpha-D-muramoyl-L-alanine + D-glutamate + ATP = UDP-N-acetyl-alpha-D-muramoyl-L-alanyl-D-glutamate + ADP + phosphate + H(+) [RHEA:16429]
Member: UDP-N-acetylglucosamine 1-carboxyvinyltransferase (EC 2.5.1.7). Genes: murA (HKD42_10450, A0A848QFT0)
  phosphoenolpyruvate + UDP-N-acetyl-alpha-D-glucosamine = UDP-N-acetyl-3-O-(1-carboxyvinyl)-alpha-D-glucosamine + phosphate [RHEA:18681]
Member: UDP-N-acetylmuramate--L-alanine ligase (EC 6.3.2.8). Genes: murC (HKD42_01880, A0A848QJN2)
  UDP-N-acetyl-alpha-D-muramate + L-alanine + ATP = UDP-N-acetyl-alpha-D-muramoyl-L-alanine + ADP + phosphate + H(+) [RHEA:23372]
Member: UDP-N-acetylmuramoyl-L-alanyl-D-glutamate--2,6-diaminopimelate ligase (EC 6.3.2.13). Genes: murE (HKD42_01850, A0A848QBA9)
  UDP-N-acetyl-alpha-D-muramoyl-L-alanyl-D-glutamate + meso-2,6-diaminopimelate + ATP = UDP-N-acetyl-alpha-D-muramoyl-L-alanyl-gamma-D-glutamyl-meso-2,6-diaminopimelate + ADP + phosphate + H(+) [RHEA:23676]
Member: peptidoglycan glycosyltransferase (EC 2.4.99.28). Genes: mtgA (HKD42_01285, A0A848QIR8), HKD42_02660 (A0A848QJK6), rodA (HKD42_04695, A0A848QKK5), HKD42_05595 (A0A848QLM8), HKD42_13120 (A0A848QP64)
  [GlcNAc-(1->4)-Mur2Ac(oyl-L-Ala-gamma-D-Glu-L-Lys-D-Ala-D-Ala)](n)-di-trans,octa-cis-undecaprenyl diphosphate + beta-D-GlcNAc-(1->4)-Mur2Ac(oyl-L-Ala-gamma-D-Glu-L-Lys-D-Ala-D-Ala)-di-trans,octa-cis-undecaprenyl diphosphate = [GlcNAc-(1->4)-Mur2Ac(oyl-L-Ala-gamma-D-Glu-L-Lys-D-Ala-D-Ala)](n+1)-di-trans,octa-cis-undecaprenyl diphosphate + di-trans,octa-cis-undecaprenyl diphosphate + H(+) [RHEA:23708]
Member: UDP-N-acetylmuramoyl-tripeptide--D-alanyl-D-alanine ligase (EC 6.3.2.10). Genes: murF (HKD42_01855, A0A848QEC3)
  D-alanyl-D-alanine + UDP-N-acetyl-alpha-D-muramoyl-L-alanyl-gamma-D-glutamyl-meso-2,6-diaminopimelate + ATP = UDP-N-acetyl-alpha-D-muramoyl-L-alanyl-gamma-D-glutamyl-meso-2,6-diaminopimeloyl-D-alanyl-D-alanine + ADP + phosphate + H(+) [RHEA:28374]
Member: phospho-N-acetylmuramoyl-pentapeptide-transferase (EC 2.7.8.13). Genes: mraY (HKD42_01860, A0A848QJF2)
  UDP-N-acetyl-alpha-D-muramoyl-L-alanyl-gamma-D-glutamyl-meso-2,6-diaminopimeloyl-D-alanyl-D-alanine + di-trans,octa-cis-undecaprenyl phosphate = di-trans,octa-cis-undecaprenyl diphospho-N-acetyl-alpha-D-muramoyl-L-alanyl-D-glutamyl-meso-2,6-diaminopimeloyl-D-alanyl-D-alanine + UMP [RHEA:28386]
Member: undecaprenyldiphospho-muramoylpentapeptide beta-N-acetylglucosaminyltransferase (EC 2.4.1.227). Genes: murG (HKD42_01875, A0A848QMM7)
  di-trans,octa-cis-undecaprenyl diphospho-N-acetyl-alpha-D-muramoyl-L-alanyl-D-glutamyl-meso-2,6-diaminopimeloyl-D-alanyl-D-alanine + UDP-N-acetyl-alpha-D-glucosamine = di-trans,octa-cis-undecaprenyl diphospho-[N-acetyl-alpha-D-glucosaminyl-(1->4)]-N-acetyl-alpha-D-muramoyl-L-alanyl-D-glutamyl-meso-2,6-diaminopimeloyl-D-alanyl-D-alanine + UDP + H(+) [RHEA:31227]
Other members. Genes: HKD42_02975 (A0A848QET6), HKD42_01075 (A0A848QIN1), HKD42_02050 (A0A848QJ75), HKD42_05080 (A0A848QMP5), murJ (HKD42_09535, A0A848QNI3), HKD42_09450 (A0A848QNM4)

Pathway: peptidoglycan biosynthesis (cell wall biogenesis) in Pontixanthobacter rizhaonensis.
